One carbon pool by folate - Mycobacterium tuberculosis H37Rv
KEGG pathway mtv00670
Organism: Mycobacterium tuberculosis H37Rv (Prokaryotes > Bacteria > Actinomycetota > Mycobacterium)
Genes are placed on KEGG's reference pathway by orthology. The organism may not use every step.
Class: Metabolism > Metabolism of cofactors and vitamins

## Methionine degradation (module M00035, partly present)
Step 1: L-Methionine => S-Adenosyl-L-methionine. Orthophosphate + Diphosphate + S-Adenosyl-L-methionine <=> ATP + L-Methionine + H2O (R00177, EC 2.5.1.6). Catalysed by S-adenosylmethionine synthetase: RVBD_1392.
Step 2: S-Adenosyl-L-methionine => S-Adenosyl-L-homocysteine. Reaction R04858. No gene is listed for this step.
Step 3: S-Adenosyl-L-homocysteine => L-Homocysteine. S-Adenosyl-L-homocysteine + H2O <=> Adenosine + L-Homocysteine (R00192, EC 3.13.2.1). Catalysed by adenosylhomocysteinase: RVBD_3248c.
Step 4: L-Serine + L-Homocysteine => L-Cystathionine. L-Serine + L-Homocysteine <=> L-Cystathionine + H2O (R01290, EC 4.2.1.22). Catalysed by cystathionine beta-synthase: RVBD_1077.

## C1-unit interconversion, prokaryotes (module M00140, partly present)
Step 1: Tetrahydrofolate <=> 5,10-Methylenetetrahydrofolate. 5,10-Methylenetetrahydrofolate + Glycine + H2O <=> Tetrahydrofolate + L-Serine (R00945, EC 2.1.2.1). Catalysed by glycine hydroxymethyltransferase: RVBD_0070c, RVBD_1093.
Step 2: 5,10-Methylenetetrahydrofolate <=> 5,10-Methenyltetrahydrofolate. 5,10-Methylenetetrahydrofolate + NADP+ <=> 5,10-Methenyltetrahydrofolate + NADPH (R01220, EC 1.5.1.5). Catalysed by methylenetetrahydrofolate dehydrogenase (NADP+) / methenyltetrahydrofolate cyclohydrolase: RVBD_3356c.
Step 3: 5,10-Methenyltetrahydrofolate <=> 10-Formyltetrahydrofolate. 5,10-Methenyltetrahydrofolate + H2O <=> 10-Formyltetrahydrofolate + H+ (R01655, EC 3.5.4.9). Catalysed by methylenetetrahydrofolate dehydrogenase (NADP+) / methenyltetrahydrofolate cyclohydrolase: RVBD_3356c.
Step 4: 10-Formyltetrahydrofolate <=> Tetrahydrofolate. Reaction R00943. No gene is listed for this step.

## Further reactions
- 5-Methyltetrahydrofolate <=> Tetrahydrofolate. 5-Methyltetrahydrofolate + L-Homocysteine <=> Tetrahydrofolate + L-Methionine (R00946, EC 2.1.1.13). Catalysed by 5-methyltetrahydrofolate--homocysteine methyltransferase: RVBD_2124c.
- Tetrahydrofolate <=> 5,10-Methylenetetrahydrofolate. [Protein]-S8-aminomethyldihydrolipoyllysine + Tetrahydrofolate <=> Dihydrolipoylprotein + 5,10-Methylenetetrahydrofolate + Ammonia (R04125, EC 2.1.2.10). Catalysed by glycine cleavage system T protein (aminomethyltransferase): RVBD_2211c.
- 5,10-Methylenetetrahydrofolate <=> Dihydrofolate. dUMP + 5,10-Methylenetetrahydrofolate <=> Dihydrofolate + dTMP (R02101, EC 2.1.1.45). Catalysed by thymidylate synthase: RVBD_2764c.
- Dihydrofolate <=> Tetrahydrofolate. Tetrahydrofolate + NAD+ <=> Dihydrofolate + NADH + H+ (R00936, EC 1.5.1.3). Catalysed by dihydrofolate reductase: RVBD_2763c.
- Dihydrofolate <=> Tetrahydrofolate. Tetrahydrofolate + NADP+ <=> Dihydrofolate + NADPH + H+ (R00939, EC 1.5.1.3). Catalysed by dihydrofolate reductase: RVBD_2763c.
- 5,10-Methylenetetrahydrofolate <=> Tetrahydrofolate. 5,10-Methylenetetrahydrofolate + dUMP + NADPH + H+ <=> Tetrahydrofolate + dTMP + NADP+ (R06613, EC 2.1.1.148). Catalysed by thymidylate synthase (FAD): RVBD_2754c.
- 5,10-Methenyltetrahydrofolate => Folinic acid. Folinic acid <=> 5,10-Methenyltetrahydrofolate + H2O (R02300, EC 2.1.2.10). Catalysed by glycine cleavage system T protein (aminomethyltransferase): RVBD_2211c.
- Folinic acid => 5,10-Methenyltetrahydrofolate. ATP + Folinic acid + H+ <=> ADP + Orthophosphate + 5,10-Methenyltetrahydrofolate (R02301, EC 6.3.3.2). Catalysed by 5-formyltetrahydrofolate cyclo-ligase: RVBD_0992c.
- 5,10-Methenyltetrahydrofolate => Tetrahydrofolate. 5'-Phosphoribosylglycinamide + 5,10-Methenyltetrahydrofolate + H2O <=> 5'-Phosphoribosyl-N-formylglycinamide + Tetrahydrofolate (R04326, EC 2.1.2.2). Catalysed by phosphoribosylglycinamide formyltransferase 1: RVBD_0956.
- 10-Formyltetrahydrofolate => Tetrahydrofolate. 10-Formyltetrahydrofolate + H2O <=> Formate + Tetrahydrofolate (R00944, EC 3.5.1.10). Catalysed by formyltetrahydrofolate deformylase: RVBD_2964.
- 10-Formyltetrahydrofolate <=> Tetrahydrofolate. 10-Formyltetrahydrofolate + 5'-Phosphoribosylglycinamide <=> Tetrahydrofolate + 5'-Phosphoribosyl-N-formylglycinamide (R04325, EC 2.1.2.2). Catalysed by phosphoribosylglycinamide formyltransferase 1: RVBD_0956.
- 10-Formyltetrahydrofolate <=> Tetrahydrofolate. 10-Formyltetrahydrofolate + 1-(5'-Phosphoribosyl)-5-amino-4-imidazolecarboxamide <=> Tetrahydrofolate + 1-(5'-Phosphoribosyl)-5-formamido-4-imidazolecarboxamide (R04560, EC 2.1.2.3). Catalysed by phosphoribosylaminoimidazolecarboxamide formyltransferase / IMP cyclohydrolase: RVBD_0957.
- L-Homocysteine => L-Methionine. S-Methyl-L-methionine + L-Homocysteine <=> 2 L-Methionine (R11063, EC 2.1.1.10). Catalysed by homocysteine S-methyltransferase: RVBD_2458.
- Folate => Tetrahydrofolate. Tetrahydrofolate + 2 NAD+ <=> Folate + 2 NADH + 2 H+ (R00937, EC 1.5.1.3). Catalysed by dihydrofolate reductase: RVBD_2763c.
- Folate => Tetrahydrofolate. Tetrahydrofolate + 2 NADP+ <=> Folate + 2 NADPH + 2 H+ (R00940, EC 1.5.1.3). Catalysed by dihydrofolate reductase: RVBD_2763c.
- Folate <=> Dihydrofolate. Dihydrofolate + NAD+ <=> Folate + NADH + H+ (R02235, EC 1.5.1.3). Catalysed by dihydrofolate reductase: RVBD_2763c.
- Folate <=> Dihydrofolate. Dihydrofolate + NADP+ <=> Folate + NADPH + H+ (R02236, EC 1.5.1.3). Catalysed by dihydrofolate reductase: RVBD_2763c.

## Other genes on the map
- RVBD_1832: glycine dehydrogenase GcvB [K00281; EC 1.4.4.2]
- RVBD_0462: dihydrolipoamide dehydrogenase LpdC [K00382; EC 1.8.1.4]
- RVBD_1826: glycine cleavage system H protein GcvH [K02437]

## Modules complete in this genome
- Glycine cleavage system (M00621)
